FMN biosynthesis in Duganella radicis

Class: Cofactor biosynthesis. Proteins placed by automatic annotation (unreviewed entries).

Sub-pathway: FMN from riboflavin (ATP route)
Step 1 of 1: riboflavin kinase (EC 2.7.1.26); FAD synthase (EC 2.7.7.2). Genes: GM676_22245 (A0A6L6PNI1)
  riboflavin + ATP = FMN + ADP + H(+) [RHEA:14357]
  FMN + ATP + H(+) = FAD + diphosphate [RHEA:17237]
